Membrane bioenergetics in Alcaligenes sp. CHO6
Subsystem of Alcaligenes sp. CHO6 (Dengtongchu/Genome-metabolic-model), a genome-scale metabolic model of Alcaligenes sp. CHO6. It holds 3 reactions and 2 genes.
The model file names no subsystems; reactions are grouped by the subsystem or pathway that their identifiers have in BiGG, VMH, KEGG or MetaCyc, so a group may be only a fragment of its pathway.

- FMN C17H19N4O9P + H+ + NADPH -> Flavin mononucleotide reduced C17H21N4O9P + NADP+ in the cytosol. FMN reductase  NADPH dependent, no gene assigned.
- H+ + Menaquinone 7 + NADH -> Menaquinol 7 + NAD+ in the cytosol. NADH dehydrogenase  Menaquinone 7  no proton, encoded by WP_336579652.1 or WP_336579719.1.
- 2 H+ [cytosol] + Menaquinol 7 [cytosol] + Nitrate [cytosol] -> H2O [cytosol] + 2 H+ [extracellular space] + Menaquinone 7 [cytosol] + Nitrite [cytosol]. Nitrate reductase, no gene assigned.

Genes: WP_336579652.1, WP_336579719.1